Protein homeostasis > protein quality control > Hsp60 chaperone system > Hsp60-co-chaperone (Hsp10)
Beta vulgaris subsp. vulgaris, MapMan bin assignment (MapMan store resource 534)

Identifier: 19.1.7.3
Parent bin: Protein homeostasis > protein quality control > Hsp60 chaperone system

Genes assigned to this bin (3):
- bv1_017230_wmjs
- bv3_063180_ujux
- bv4_074000_aqmk
